MapMan bin: Cell cycle organisation > mitosis and meiosis > meiotic recombination > meiotic double strand break processing > MRE11-RAD50-NBS1 (MRN) complex
Species: Anthoceros agrestis
Database: MapMan bin assignment (PLAZA 5.0)
Identifier: 13.3.5.3.1
Parent bin: Cell cycle organisation > mitosis and meiosis > meiotic recombination > meiotic double strand break processing
Child terms with annotated genes: Cell cycle organisation > mitosis and meiosis > meiotic recombination > meiotic double strand break processing > MRE11-RAD50-NBS1 (MRN) complex > component MRE11 (1); Cell cycle organisation > mitosis and meiosis > meiotic recombination > meiotic double strand break processing > MRE11-RAD50-NBS1 (MRN) complex > component RAD50 (1)

Cell cycle organisation > mitosis and meiosis > meiotic recombination > meiotic double strand break processing > MRE11-RAD50-NBS1 (MRN) complex > component MRE11 (1):
AagrBONN_evm.TU.Sc2ySwM_117.2240

Cell cycle organisation > mitosis and meiosis > meiotic recombination > meiotic double strand break processing > MRE11-RAD50-NBS1 (MRN) complex > component RAD50 (1):
AagrBONN_evm.TU.Sc2ySwM_368.995
